# Protein modification > acetylation > NatC N-terminal acetylase complex > auxiliary component NAA35

Organism: Acer truncatum
Source: MapMan bin assignment (PLAZA 5.0)

Genes assigned to this bin (1):
- Atru.chr7.1956

Identifier: 18.2.3.2
Parent bin: Protein modification > acetylation > NatC N-terminal acetylase complex
